Asparagine biosynthesis in Emticicia oligotrophica DSM 17448

Genome GCF_000263195.1 (Bacteroidota); 1 of 2 orthologous groups present.

- AsnB, Asparagine synthetase B (glutamine-hydrolyzing) (COG0367; EC 6.3.5.4): EMTOL_RS04610 (WP_015028110.1, 625 aa)
Not found in this genome: AsnA (COG2502)
